Isopentenyl diphosphate biosynthesis via DXP pathway in Limimonas halophila

Class: Isoprenoid biosynthesis. Proteins placed by automatic annotation (unreviewed entries).

Sub-pathway: isopentenyl diphosphate from 1-deoxy-D-xylulose 5-phosphate
Step 1 of 6: 1-deoxy-D-xylulose-5-phosphate reductoisomerase (EC 1.1.1.267). Genes: dxr (SAMN05216241_10275, A0A1G7N9G5)
  2-C-methyl-D-erythritol 4-phosphate + NADP(+) = 1-deoxy-D-xylulose 5-phosphate + NADPH + H(+) [RHEA:13717]
Step 3 of 6: 4-(cytidine 5'-diphospho)-2-C-methyl-D-erythritol kinase (EC 2.7.1.148). Genes: ispE (SAMN05216241_10680, A0A1G7S195)
  4-CDP-2-C-methyl-D-erythritol + ATP = 4-CDP-2-C-methyl-D-erythritol 2-phosphate + ADP + H(+) [RHEA:18437]
Step 4 of 6: 2-C-methyl-D-erythritol 2,4-cyclodiphosphate synthase (EC 4.6.1.12); 2-C-methyl-D-erythritol 4-phosphate cytidylyltransferase (EC 2.7.7.60). Genes: ispDF (SAMN05216241_102109, A0A1G7NC80)
  4-CDP-2-C-methyl-D-erythritol 2-phosphate = 2-C-methyl-D-erythritol 2,4-cyclic diphosphate + CMP [RHEA:23864]
  2-C-methyl-D-erythritol 4-phosphate + CTP + H(+) = 4-CDP-2-C-methyl-D-erythritol + diphosphate [RHEA:13429]
Step 5 of 6: (E)-4-hydroxy-3-methylbut-2-enyl-diphosphate synthase (flavodoxin) (EC 1.17.7.3). Genes: ispG (SAMN05216241_103129, A0A1G7Q0N0)
  (2E)-4-hydroxy-3-methylbut-2-enyl diphosphate + oxidized [flavodoxin] + H2O + 2 H(+) = 2-C-methyl-D-erythritol 2,4-cyclic diphosphate + reduced [flavodoxin] [RHEA:43604]
Step 6 of 6: 4-hydroxy-3-methylbut-2-enyl diphosphate reductase (EC 1.17.7.4). Genes: ispH (SAMN05216241_10348, A0A1G7PS18)
  isopentenyl diphosphate + 2 oxidized [2Fe-2S]-[ferredoxin] + H2O = (2E)-4-hydroxy-3-methylbut-2-enyl diphosphate + 2 reduced [2Fe-2S]-[ferredoxin] + 2 H(+) [RHEA:24488]
  dimethylallyl diphosphate + 2 oxidized [2Fe-2S]-[ferredoxin] + H2O = (2E)-4-hydroxy-3-methylbut-2-enyl diphosphate + 2 reduced [2Fe-2S]-[ferredoxin] + 2 H(+) [RHEA:24825]
